Organism: Digitaria exilis
Source: MapMan bin assignment (PLAZA 5.0)

P-aminobenzoate biosynthesis (8):
Dexi3B01G0006790, Dexi5B01G0000340, Dexi4B01G0021760, Dexi4A01G0022500, Dexi1A01G0011800, Dexi5A01G0000360, Dexi3A01G0006800, Dexi1B01G0011230

Pterin biosynthesis (6):
Dexi1B01G0017540, Dexi2A01G0026100, Dexi2B01G0024700, Dexi6A01G0021050, Dexi6B01G0020020, Dexi7B01G0022580

Bifunctional dihydropterin diphosphokinase and dihydropteroate synthase (2):
Dexi2A01G0033360, Dexi2B01G0032160

Dihydrofolate reductase (4):
Dexi8B01G0009010, Dexi8A01G0010060, Dexi7A01G0016210, Dexi7B01G0016810

Folyl-polyglutamate synthetase (4):
Dexi9A01G0019020, Dexi9B01G0048860, Dexi9B01G0018540, Dexi9A01G0049430

(THF) interconversions (15):
Dexi1A01G0001680, Dexi1B01G0001600, Dexi2A01G0015240, Dexi2A01G0019130, Dexi2A01G0031250, Dexi2B01G0014240, Dexi2B01G0017920, Dexi2B01G0030150, Dexi3A01G0004040, Dexi3A01G0011570, Dexi3B01G0004050, Dexi3B01G0004060, Dexi3B01G0011660, Dexi9A01G0003810, Dexi9B01G0003560

Gamma-glutamyl hydrolase (4):
Dexi3A01G0018890, Dexi3A01G0018900, Dexi3B01G0019320, Dexi3B01G0019330

Deformylase (2):
Dexi1A01G0019480, Dexi1B01G0018110

MapMan bin: Coenzyme metabolism > tetrahydrofolate metabolism
Identifier: 7.5
Parent bin: Coenzyme metabolism
Child terms with annotated genes: Coenzyme metabolism > tetrahydrofolate metabolism > p-aminobenzoate biosynthesis (8); Coenzyme metabolism > tetrahydrofolate metabolism > pterin biosynthesis (6); Coenzyme metabolism > tetrahydrofolate metabolism > bifunctional dihydropterin diphosphokinase and dihydropteroate synthase (2); Coenzyme metabolism > tetrahydrofolate metabolism > dihydrofolate reductase (4); Coenzyme metabolism > tetrahydrofolate metabolism > folyl-polyglutamate synthetase (4); Coenzyme metabolism > tetrahydrofolate metabolism > tetrahydrofolate (THF) interconversions (15); Coenzyme metabolism > tetrahydrofolate metabolism > gamma-glutamyl hydrolase (GGH) (4); Coenzyme metabolism > tetrahydrofolate metabolism > tetrahydrofolate deformylase (PURU) (2)
